L-threonine degradation via oxydo-reductase pathway in Marinoscillum furvescens DSM 4134

Class: Amino-acid degradation. Proteins placed by automatic annotation (unreviewed entries).

Sub-pathway: glycine from L-threonine
Step 2 of 2: glycine C-acetyltransferase (EC 2.3.1.29). Genes: kbl (C7460_101514, A0A3D9LJE5)
  glycine + acetyl-CoA = (2S)-2-amino-3-oxobutanoate + CoA [RHEA:20736]
